Cytoprotection by HMOX1

Organism: Drosophila melanogaster
Source: Reactome R-DME-9707564; GO: cellular response to oxidative stress (GO:0034599)

Inferred computationally, by protein orthology, from the curated human pathway; names of forms and residue numbers follow that pathway's proteins.

Evidence (PubMed): 16601269, 24179613, 18839291, 19362144, 30354722

Part of: Cellular response to chemical stress

Steps (the source gives no order; links and order are inferred where one step's product is used by another):

Step 1: CO binds to Cytochrome c oxidase
Inputs: Cytochrome c oxidase + CO
Outputs: Cytochrome c oxidase:CO
Location: mitochondrial inner membrane
Where:
  Cytochrome c oxidase = complex of COX7C, COX catalytic core, COX5B:Zn2+, COX6A:PE, COX6B, COX4I1,2, cype, COX5A, Ghost homologue of COX7B, COX8, NDUFA4:CL, COX7A1,2,2L
  COX catalytic core = complex of MT-CO1:heme a:heme a3:Cu2+:Mg2+:PE:CL, MT-CO2:heme a:CuA:Mg2+, MT-CO3:PE:CL
  MT-CO1:heme a:heme a3:Cu2+:Mg2+:PE:CL = complex of Mg2+, nascent MT-CO1 (COX1), heme A, Cu2+, heme a3, PE, CL
  heme A = ferroheme a(2-)
  heme a3 = ferriheme a3(1-)
  PE = phosphatidylethanolamine zwitterion
  CL = cardiolipin
  MT-CO2:heme a:CuA:Mg2+ = complex of CuA, Mg2+, nascent MT-CO2 (COX2), heme A
  CuA = complex of Cu1+, Cu2+
  Cu1+ = copper(1+)
  MT-CO3:PE:CL = complex of MT-CO3 (COX3), PE, CL
  COX5B:Zn2+ = complex of COX5B, Zn2+
  COX6A:PE = complex of COX6A1,2, PE
  COX6A1,2 = any of Homologues of COX6A1, Homologues of COX6A2
  Homologues of COX6A1 = any of COX6AL(25-109), COX6AL2(25-109), levy(25-109)
  Homologues of COX6A2 = any of COX6AL(13-97), COX6AL2(13-97), levy(13-97)
  COX4I1,2 = any of Homologues of COX4I1, Homologues of COX4I2
  Homologues of COX4I1 = any of COX4L(23-169), COX4(23-169)
  Homologues of COX4I2 = any of COX4L(1-171), COX4(1-171)
  NDUFA4:CL = complex of ND-MLRQ, CL
  COX7A1,2,2L = any of Homologues of COX7A1, Homologues of COX7A2, COX7A(56-114)
  Homologues of COX7A1 = any of COX7AL2(22-79), COX7AL(22-79), COX7A(22-79)
  Homologues of COX7A2 = any of COX7AL2(24-83), COX7AL(24-83), COX7A(24-83)
  CO = carbon monoxide
  Cytochrome c oxidase:CO = complex of Cytochrome c oxidase, CO
Evidence (PubMed): 28698372, 28077358, 17264172, 12969439
Followed by: step 2

Step 2: Electron transfer from reduced cytochrome c to molecular oxygen
Inputs: O2 [mitochondrial matrix] + 12 H+ [mitochondrial matrix] + 4 Homologues of Cytochrome c (reduced) [mitochondrial inner membrane]
Outputs: 8 H+ [mitochondrial intermembrane space] + 2 H2O [mitochondrial matrix] + 4 Homologues of Cytochrome c (oxidised) [mitochondrial inner membrane]
Catalysed by: Cytochrome c oxidase [mitochondrial inner membrane], cytochrome-c oxidase activity (active unit: COX catalytic core) (EC 7.1.1.9)
Activated by: Homologues of HIGD1C [mitochondrial inner membrane]
Negative regulators: Cytochrome c oxidase:CO [mitochondrial inner membrane]
Where:
  Homologues of Cytochrome c (reduced) = any of Cytochrome c (reduced) (Cyt-c-d), Cytochrome c (reduced) (Cyt-c-p)
  Cytochrome c (reduced) (Cyt-c-d): with heme-bis-L-cysteine at 15, heme-bis-L-cysteine at 18
  Cytochrome c (reduced) (Cyt-c-p): with heme-bis-L-cysteine at 15, heme-bis-L-cysteine at 18
  Homologues of Cytochrome c (oxidised) = any of Cytochrome c (oxidised) (Cyt-c-d), Cytochrome c (oxidised) (Cyt-c-p)
  Cytochrome c (oxidised) (Cyt-c-d): with heme-bis-L-cysteine at 15, heme-bis-L-cysteine at 18
  Cytochrome c (oxidised) (Cyt-c-p): with heme-bis-L-cysteine at 15, heme-bis-L-cysteine at 18
  Homologues of HIGD1C = any of BcDNA:RH54117 (CG17734), Dmel\CG11825
Evidence (PubMed): 15223, 36255054, 16760263, 21958598, 7979252, 17298220, 11340051
Follows, from another pathway: HCCS inserts heme into cytochrome c (in Respiratory electron transport); Electron transfer from ubiquinol to cytochrome c of complex III (in Respiratory electron transport)
Leads on, in another pathway, to: Enzyme-bound ATP is released (in Formation of ATP by chemiosmotic coupling); Electron transfer from ubiquinol to cytochrome c of complex III (in Respiratory electron transport)

Step 3: Fatty acid ligands activate PPARA
Inputs: Coactivators of PPARalpha + FABP1:ligands of PPARA + PPARA:RXRA:Corepressors
Outputs: Corepressors of PPARalpha + fabp(1-127) + PPARA:RXRA Coactivator complex
Location: nucleoplasm
Catalysed by: PPARA:RXRA:Corepressors, nuclear receptor activity (active unit: Eip75B(1-468))
Where:
  Coactivators of PPARalpha = any of nej(1-2442), CARM1 (Art4), MED1, tai(2-1441), Homologues of HELZ2, Bap60(2-483), TGS1, BIL
  Homologues of HELZ2 = any of HELZ2 (CG6701), Mov10, HELZ2 (armi)
  BIL = bilirubin(2-)
  FABP1:ligands of PPARA = complex of Ligands of PPARA, fabp(1-127)
  Ligands of PPARA = any of ALA, AA, EPA, LINA, Palm
  ALA = alpha-linolenic acid
  AA = arachidonate
  EPA = all-cis-5,8,11,14,17-icosapentaenoate
  LINA = linoleic acid
  Palm = hexadecanoate
  PPARA:RXRA:Corepressors = complex of ebi(1-577), Corepressors of PPARalpha, ebi(1-514), PPARA:RXRA heterodimer
  Corepressors of PPARalpha = any of SIN3A, HDAC3, Smr(1-2440)
  PPARA:RXRA heterodimer = complex of usp(1-462), Eip75B(1-468), Peroxisome Proliferator Receptor Element (PPRE)
  PPARA:RXRA Coactivator complex = complex of Coactivators of PPARalpha, ebi(1-577), ebi(1-514), Activated PPARA:RXRA
  Activated PPARA:RXRA = complex of PPARA:fatty acid (Activated PPARA), usp(1-462), Peroxisome Proliferator Receptor Element (PPRE)
  PPARA:fatty acid (Activated PPARA) = complex of Ligands of PPARA, Eip75B(1-468)
Evidence (PubMed): 18288277, 17306620, 11226238, 17007889, 11330046, 14980219, 16503871, 16476485, 10529898, 27071062, 9171241, 19289416
Follows, from another pathway: FABP1 transports fatty acids into the nucleus (in Regulation of lipid metabolism by PPARalpha); PPARA:RXRA binds Corepressors of PPARA (in Regulation of lipid metabolism by PPARalpha)
Leads on, in another pathway, to: PPARA:RXRA binds Corepressors of PPARA (in Regulation of lipid metabolism by PPARalpha)

Step 4: BLVRA:Zn2+, BLVRB reduce BV to BIL
Inputs: NADPH + BV
Outputs: NADP+ + BIL
Location: cytosol
Catalysed by: BVR (CG9471), biliverdin reductase [NAD(P)H] activity (EC 1.3.1.24)
Where:
  BV = biliverdin(2-)
Evidence (PubMed): 22823425, 10620517, 25726384

Members (39): Art4, Bap60, CG11825, CG17734, CG6701, CG9471, COX1, COX2, COX3, COX4, COX4L, COX5A, COX5B, COX6AL, COX6AL2, COX6B, COX7A, COX7AL, COX7AL2, COX7C, COX8, Cyt-c-d, Cyt-c-p, Eip75B, HDAC3, MED1, Mov10, ND-MLRQ, Sin3A, Smr, Tgs1, armi, cype, ebi, fabp, levy, nej, tai, usp